A KEGG organism pathway
Organism: Haloarcula hispanica N601 (Prokaryotes > Archaea > Methanobacteriota > Haloarcula)
Genes are placed on KEGG's reference pathway by orthology. The organism may not use every step.

[Reaction sequence 1]
1) Tetrahydrofolate <=> 5,10-Methylenetetrahydrofolate. 5,10-Methylenetetrahydrofolate + Glycine + H2O <=> Tetrahydrofolate + L-Serine (R00945, EC 2.1.2.1). Catalysed by glycine hydroxymethyltransferase: glyA (HISP_08290).
2) 5,10-Methylenetetrahydrofolate <=> 5,10-Methenyltetrahydrofolate. 5,10-Methylenetetrahydrofolate + NADP+ <=> 5,10-Methenyltetrahydrofolate + NADPH (R01220, EC 1.5.1.5). Catalysed by methylenetetrahydrofolate dehydrogenase (NADP+) / methenyltetrahydrofolate cyclohydrolase: HISP_08280, HISP_19295.
3) 5,10-Methenyltetrahydrofolate <=> 10-Formyltetrahydrofolate. 5,10-Methenyltetrahydrofolate + H2O <=> 10-Formyltetrahydrofolate + H+ (R01655, EC 3.5.4.9). Catalysed by methylenetetrahydrofolate dehydrogenase (NADP+) / methenyltetrahydrofolate cyclohydrolase: HISP_08280, HISP_19295.
4) 10-Formyltetrahydrofolate <=> Tetrahydrofolate. Tetrahydrofolate + Formate + ATP <=> ADP + Orthophosphate + 10-Formyltetrahydrofolate (R00943, EC 6.3.4.3). Catalysed by formate--tetrahydrofolate ligase: HISP_19110.

[Further reactions]
- Tetrahydrofolate <=> 5,10-Methylenetetrahydrofolate. [Protein]-S8-aminomethyldihydrolipoyllysine + Tetrahydrofolate <=> Dihydrolipoylprotein + 5,10-Methylenetetrahydrofolate + Ammonia (R04125, EC 2.1.2.10). Catalysed by glycine cleavage system T protein (aminomethyltransferase): HISP_10550, HISP_15145.
- Dihydrofolate <=> Tetrahydrofolate. Tetrahydrofolate + NAD+ <=> Dihydrofolate + NADH + H+ (R00936, EC 1.5.1.3). Catalysed by dihydrofolate reductase: HISP_07650, HISP_19185.
- Dihydrofolate <=> Tetrahydrofolate. Tetrahydrofolate + NADP+ <=> Dihydrofolate + NADPH + H+ (R00939, EC 1.5.1.3). Catalysed by dihydrofolate reductase: HISP_07650, HISP_19185.
- 5,10-Methylenetetrahydrofolate <=> Tetrahydrofolate. 5,10-Methylenetetrahydrofolate + dUMP + NADPH + H+ <=> Tetrahydrofolate + dTMP + NADP+ (R06613, EC 2.1.1.148). Catalysed by thymidylate synthase (FAD): HISP_08815.
- 5,10-Methylenetetrahydrofolate => 5-Methyltetrahydrofolate. 5-Methyltetrahydrofolate + NAD+ <=> 5,10-Methylenetetrahydrofolate + NADH + H+ (R07168, EC 1.5.1.54). Catalysed by methylenetetrahydrofolate reductase (NADH): HISP_19175.
- 5,10-Methenyltetrahydrofolate => Folinic acid. Folinic acid <=> 5,10-Methenyltetrahydrofolate + H2O (R02300, EC 2.1.2.10). Catalysed by glycine cleavage system T protein (aminomethyltransferase): HISP_10550, HISP_15145.
- Folinic acid => 5,10-Methenyltetrahydrofolate. ATP + Folinic acid + H+ <=> ADP + Orthophosphate + 5,10-Methenyltetrahydrofolate (R02301, EC 6.3.3.2). Catalysed by 5-formyltetrahydrofolate cyclo-ligase: HISP_03155.
- 5,10-Methenyltetrahydrofolate => Tetrahydrofolate. 5'-Phosphoribosylglycinamide + 5,10-Methenyltetrahydrofolate + H2O <=> 5'-Phosphoribosyl-N-formylglycinamide + Tetrahydrofolate (R04326, EC 2.1.2.2). Catalysed by phosphoribosylglycinamide/phosphoribosylaminoimidazolecarboxamide formyltransferase: HISP_04830.
- 10-Formyltetrahydrofolate => Tetrahydrofolate. 10-Formyltetrahydrofolate + H2O <=> Formate + Tetrahydrofolate (R00944, EC 3.5.1.10). Catalysed by formyltetrahydrofolate deformylase: HISP_02675.
- 10-Formyltetrahydrofolate <=> Tetrahydrofolate. 10-Formyltetrahydrofolate + 5'-Phosphoribosylglycinamide <=> Tetrahydrofolate + 5'-Phosphoribosyl-N-formylglycinamide (R04325, EC 2.1.2.2). Catalysed by phosphoribosylglycinamide/phosphoribosylaminoimidazolecarboxamide formyltransferase: HISP_04830.
- 10-Formyltetrahydrofolate <=> Tetrahydrofolate. 10-Formyltetrahydrofolate + 1-(5'-Phosphoribosyl)-5-amino-4-imidazolecarboxamide <=> Tetrahydrofolate + 1-(5'-Phosphoribosyl)-5-formamido-4-imidazolecarboxamide (R04560, EC 2.1.2.3). Catalysed by phosphoribosylglycinamide/phosphoribosylaminoimidazolecarboxamide formyltransferase: HISP_04830.
- Folate => Tetrahydrofolate. Tetrahydrofolate + 2 NAD+ <=> Folate + 2 NADH + 2 H+ (R00937, EC 1.5.1.3). Catalysed by dihydrofolate reductase: HISP_07650, HISP_19185.
- Folate => Tetrahydrofolate. Tetrahydrofolate + 2 NADP+ <=> Folate + 2 NADPH + 2 H+ (R00940, EC 1.5.1.3). Catalysed by dihydrofolate reductase: HISP_07650, HISP_19185.
- Folate <=> Dihydrofolate. Dihydrofolate + NAD+ <=> Folate + NADH + H+ (R02235, EC 1.5.1.3). Catalysed by dihydrofolate reductase: HISP_07650, HISP_19185.
- Folate <=> Dihydrofolate. Dihydrofolate + NADP+ <=> Folate + NADPH + H+ (R02236, EC 1.5.1.3). Catalysed by dihydrofolate reductase: HISP_07650, HISP_19185.

The pathway described above: One carbon pool by folate - Haloarcula hispanica N601
KEGG pathway hhn00670
Class: Metabolism > Metabolism of cofactors and vitamins

[Modules complete in this genome]
- C1-unit interconversion, prokaryotes (M00140)
- Glycine cleavage system (M00621)
